Tetrahydrofolylpolyglutamate biosynthesis in Hypholoma sublateritium FD-334 SS-4

Class: Cofactor biosynthesis. Proteins placed by automatic annotation (unreviewed entries).

Member: tetrahydrofolate synthase (EC 6.3.2.17). Genes: HYPSUDRAFT_32268 (A0A0D2PPW8)
  (6S)-5,6,7,8-tetrahydrofolyl-(gamma-L-Glu)(n) + L-glutamate + ATP = (6S)-5,6,7,8-tetrahydrofolyl-(gamma-L-Glu)(n+1) + ADP + phosphate + H(+) [RHEA:10580]
Other members. Genes: HYPSUDRAFT_59990 (A0A0D2KFT2), HYPSUDRAFT_72267 (A0A0D2P3F0)
